LARS1
Organism: Homo sapiens
Evidence: text mining, prediction, high-throughput screens or automatic expansion of pathway diagrams; not curated as such by hand
Identifier: Q9P2J5
Protein name: Leucine--tRNA ligase, cytoplasmic

Text-mined or predicted regulation:
ULK1 (Serine/threonine-protein kinase ULK1) acts on LARS1 [Sparser; PMID 33419045]
Transcription factors without a cited paper, each regulates transcription of LARS1: CEBPA, CTCF, E2F1, ETS1, FOS, HNF4A, STAT1, TFAP2C [PAZAR, DoRothEA confidence D]; E2F5, GLYR1, PAX8, THAP11, ZNF197 [ReMap, DoRothEA confidence D]; MYC, SIX5 [ENCODE-proximal]
Phosphorylation at Ser391 by ULK1 [Sparser; PMID 33419045]
Phosphorylation at Ser720 by ULK1 [Sparser; PMID 33419045]